Nitrate reduction (assimilation) in Mycetocola manganoxydans

Class: Nitrogen metabolism. Proteins placed by automatic annotation (unreviewed entries).

Member: assimilatory sulfite reductase (ferredoxin) (EC 1.8.7.1). Genes: D9V29_06965 (A0A3L6ZUM9)
  hydrogen sulfide + 6 oxidized [2Fe-2S]-[ferredoxin] + 3 H2O = sulfite + 6 reduced [2Fe-2S]-[ferredoxin] + 7 H(+) [RHEA:23132]
